Organism: Leptospira ryugenii. Proteins placed by automatic annotation (unreviewed entries).

Sub-pathway: (S)-malate from fumarate
Step 1 of 1: fumarate hydratase (EC 4.2.1.2). Genes: fumC (LPTSP4_31920, A0A2P2E487)
  (S)-malate = fumarate + H2O [RHEA:12460]

Sub-pathway: oxaloacetate from (S)-malate (quinone route)
Step 1 of 1: malate dehydrogenase (quinone) (EC 1.1.5.4). Genes: mqo (LPTSP4_19570, A0A2P2E0N8)
  (S)-malate + a quinone = a quinol + oxaloacetate [RHEA:46012]

Sub-pathway: isocitrate from oxaloacetate
Step 1 of 2: citrate synthase (unknown stereospecificity) (EC 2.3.3.16); citrate (Si)-synthase (EC 2.3.3.1). Genes: gltA (LPTSP4_13090, A0A2P2DYU6), gltA (LPTSP4_23270, A0A2P2E1Q4)
  oxaloacetate + acetyl-CoA + H2O = citrate + CoA + H(+) [RHEA:16845]
Step 2 of 2: aconitate hydratase (EC 4.2.1.3). Genes: acnA (LPTSP4_34930, A0A2P2E4Z4)
  citrate = D-threo-isocitrate [RHEA:10336]

Sub-pathway: succinate from succinyl-CoA (ligase route)
Step 1 of 1: succinate--CoA ligase (ADP-forming) (EC 6.2.1.5); succinate--CoA ligase (GDP-forming) (EC 6.2.1.4). Genes: sucD (LPTSP4_02750, A0A2P2DVW6), sucC (LPTSP4_02760, A0A2P2DVX3)
  succinate + ATP + CoA = succinyl-CoA + ADP + phosphate [RHEA:17661]
  GTP + succinate + CoA = succinyl-CoA + GDP + phosphate [RHEA:22120]

Pathway: tricarboxylic acid cycle (carbohydrate metabolism) in Leptospira ryugenii.
